Iron-sulfur cluster biosynthesis in Acidithiobacillus ferrooxidans ATCC 23270

Class: Cofactor biosynthesis. Proteins placed by automatic annotation (unreviewed entries).

Member: cysteine desulfurase (EC 2.8.1.7). Genes: iscS-3 (AFE_0673, B7J5W9)
  (sulfur carrier)-H + L-cysteine = (sulfur carrier)-SH + L-alanine [RHEA:43892]
